One subsystem of EMBL GEMs Rhizobium alamii YR540, a genome-scale metabolic model of Rhizobium alamii YR540: 6 reactions and 6 genes.
The model file names no subsystems; reactions are grouped by the subsystem or pathway that their identifiers have in BiGG, VMH, KEGG or MetaCyc, so a group may be only a fragment of its pathway.

1. 3  nucleotidase  3  AMP, EC 3.1.3.6
   H2O + 3'-AMP => Adenosine + Phosphate  (cytosol)
   Genes: WP_037106504.1

2. 3  nucleotidase  3  UMP, EC 3.1.3.6
   H2O + 3'-UMP => Phosphate + Uridine  (cytosol)
   Genes: WP_037106504.1

3. 3  nucleotidase  3  cMP, EC 3.1.3.6
   H2O + 3'-cmp => Cytidine + Phosphate  (cytosol)
   Genes: WP_037106504.1

4. 3  nucleotidase  guanosine 3  phosphate, EC 3.1.3.6
   H2O + 3'-GMP => Guanosine + Phosphate  (cytosol)
   Genes: WP_037106504.1

5. Phosphoribosylformylglycinamidine synthase, EC 6.3.5.3
   ATP + N2-Formyl-N1-(5-phospho-D-ribosyl)glycinamide + L-Glutamine + H2O => ADP + 2-(Formamido)-N1-(5-phospho-D-ribosyl)acetamidine + L-Glutamate + 2 H+ + Phosphate  (cytosol)
   Genes: WP_007826230.1 and WP_037102616.1 and WP_037102623.1

6. Uricase, EC 1.7.3.3
   2 H2O + O2 + Urate => Allantoin + CO2 + Hydrogen peroxide  (cytosol)
   Genes: WP_037104833.1 or WP_037104848.1

Subsystem: Nucleotides and nucleic acids